Organism: Brassica oleracea
Source: PlantRegMap (part 2 of 2)

Genes with the motif in their promoter, continued:
LOC106318430, LOC106318619, LOC106318655, LOC106318700, LOC106318739, LOC106318752, LOC106318772, LOC106318792, LOC106318808, LOC106318853, LOC106318880, LOC106318934, LOC106318988, LOC106319043, LOC106319061, LOC106319112, LOC106319147, LOC106319190, LOC106319223, LOC106319282, LOC106319298, LOC106319396, LOC106319421, LOC106319471, LOC106319485,
LOC106319659, LOC106319695, LOC106319703, LOC106319724, LOC106319739, LOC106319756, LOC106319825, LOC106319834, LOC106319882, LOC106319914, LOC106319915, LOC106319939, LOC106319974, LOC106319975, LOC106319984, LOC106320043, LOC106320056, LOC106320060, LOC106320061, LOC106320064, LOC106320099, LOC106320101, LOC106320151, LOC106320186, LOC106320237,
LOC106320253, LOC106320262, LOC106320270, LOC106320324, LOC106320332, LOC106320334, LOC106320369, LOC106320373, LOC106320400, LOC106320407, LOC106320409, LOC106320442, LOC106320492, LOC106320493, LOC106320495, LOC106320504, LOC106320545, LOC106320547, LOC106320600, LOC106320651, LOC106320727, LOC106320759, LOC106320806, LOC106320826, LOC106320837,
LOC106320840, LOC106320855, LOC106320864, LOC106320895, LOC106320939, LOC106320975, LOC106321002, LOC106321004, LOC106321006, LOC106321011, LOC106321018, LOC106321034, LOC106321044, LOC106321087, LOC106321102, LOC106321111, LOC106321165, LOC106321295, LOC106321299, LOC106321344, LOC106321355, LOC106321389, LOC106321432, LOC106321476, LOC106321515,
LOC106321525, LOC106321538, LOC106321551, LOC106321580, LOC106321609, LOC106321620, LOC106321650, LOC106321807, LOC106321859, LOC106321865, LOC106321882, LOC106321885, LOC106321888, LOC106321889, LOC106321942, LOC106321980, LOC106322120, LOC106322126, LOC106322135, LOC106322254, LOC106322307, LOC106322446, LOC106322461, LOC106322482, LOC106322489,
LOC106322507, LOC106322626, LOC106322703, LOC106322706, LOC106322844, LOC106322897, LOC106322923, LOC106322924, LOC106322958, LOC106323020, LOC106323027, LOC106323070, LOC106323093, LOC106323119, LOC106323156, LOC106323164, LOC106323168, LOC106323171, LOC106323187, LOC106323220, LOC106323223, LOC106323224, LOC106323353, LOC106323383, LOC106323384,
LOC106323416, LOC106323418, LOC106323429, LOC106323434, LOC106323435, LOC106323439, LOC106323446, LOC106323462, LOC106323464, LOC106323478, LOC106323481, LOC106323491, LOC106323532, LOC106323540, LOC106323595, LOC106323668, LOC106323681, LOC106323682, LOC106323694, LOC106323696, LOC106323719, LOC106323729, LOC106323746, LOC106323785, LOC106323789,
LOC106323809, LOC106323810, LOC106323841, LOC106323853, LOC106323862, LOC106323888, LOC106323909, LOC106323929, LOC106324051, LOC106324080, LOC106324128, LOC106324137, LOC106324138, LOC106324159, LOC106324168, LOC106324190, LOC106324197, LOC106324206, LOC106324228, LOC106324234, LOC106324247, LOC106324299, LOC106324310, LOC106324346, LOC106324347,
LOC106324348, LOC106324352, LOC106324377, LOC106324384, LOC106324390, LOC106324397, LOC106324429, LOC106324456, LOC106324469, LOC106324473, LOC106324485, LOC106324558, LOC106324572, LOC106324573, LOC106324586, LOC106324595, LOC106324604, LOC106324621, LOC106324647, LOC106324656, LOC106324721, LOC106324866, LOC106324947, LOC106325034, LOC106325036,
LOC106325052, LOC106325092, LOC106325144, LOC106325150, LOC106325184, LOC106325204, LOC106325312, LOC106325315, LOC106325339, LOC106325374, LOC106325420, LOC106325431, LOC106325438, LOC106325476, LOC106325514, LOC106325534, LOC106325538, LOC106325595, LOC106325634, LOC106325670, LOC106325690, LOC106325697, LOC106325698, LOC106325718, LOC106325733,
LOC106325767, LOC106325780, LOC106325806, LOC106325837, LOC106325886, LOC106325923, LOC106325932, LOC106325938, LOC106325956, LOC106325961, LOC106325975, LOC106326009, LOC106326013, LOC106326017, LOC106326043, LOC106326052, LOC106326093, LOC106326095, LOC106326128, LOC106326164, LOC106326169, LOC106326215, LOC106326223, LOC106326237, LOC106326270,
LOC106326336, LOC106326355, LOC106326357, LOC106326362, LOC106326369, LOC106326424, LOC106326479, LOC106326499, LOC106326558, LOC106326569, LOC106326603, LOC106326640, LOC106326714, LOC106326739, LOC106326778, LOC106326800, LOC106326803, LOC106326804, LOC106326819, LOC106326858, LOC106326948, LOC106326965, LOC106327041, LOC106327080, LOC106327081,
LOC106327084, LOC106327116, LOC106327122, LOC106327163, LOC106327221, LOC106327294, LOC106327295, LOC106327315, LOC106327353, LOC106327390, LOC106327455, LOC106327466, LOC106327570, LOC106327575, LOC106327583, LOC106327586, LOC106327654, LOC106327732, LOC106327736, LOC106327755, LOC106327781, LOC106327794, LOC106327844, LOC106327881, LOC106327882,
LOC106327922, LOC106327957, LOC106328024, LOC106328063, LOC106328095, LOC106328117, LOC106328219, LOC106328252, LOC106328282, LOC106328302, LOC106328345, LOC106328389, LOC106328443, LOC106328479, LOC106328517, LOC106328523, LOC106328581, LOC106328634, LOC106328645, LOC106328650, LOC106328732, LOC106328733, LOC106328748, LOC106328849, LOC106328881,
LOC106328925, LOC106328951, LOC106329034, LOC106329051, LOC106329052, LOC106329064, LOC106329126, LOC106329162, LOC106329221, LOC106329227, LOC106329268, LOC106329273, LOC106329301, LOC106329379, LOC106329400, LOC106329403, LOC106329423, LOC106329456, LOC106329468, LOC106329516, LOC106329519, LOC106329599, LOC106329620, LOC106329627, LOC106329632,
LOC106329666, LOC106329670, LOC106329693, LOC106329699, LOC106329712, LOC106329724, LOC106329725, LOC106329764, LOC106329775, LOC106329776, LOC106329796, LOC106329824, LOC106329838, LOC106329863, LOC106329890, LOC106329934, LOC106329956, LOC106329975, LOC106330046, LOC106330069, LOC106330070, LOC106330091, LOC106330111, LOC106330131, LOC106330134,
LOC106330157, LOC106330159, LOC106330165, LOC106330172, LOC106330177, LOC106330189, LOC106330199, LOC106330247, LOC106330249, LOC106330255, LOC106330263, LOC106330265, LOC106330268, LOC106330296, LOC106330306, LOC106330310, LOC106330333, LOC106330344, LOC106330362, LOC106330381, LOC106330402, LOC106330429, LOC106330448, LOC106330473, LOC106330476,
LOC106330491, LOC106330519, LOC106330567, LOC106330590, LOC106330591, LOC106330603, LOC106330617, LOC106330619, LOC106330639, LOC106330642, LOC106330686, LOC106330693, LOC106330700, LOC106330711, LOC106330775, LOC106330825, LOC106330827, LOC106330859, LOC106330877, LOC106330880, LOC106330886, LOC106330928, LOC106330940, LOC106330972, LOC106331014,
LOC106331036, LOC106331037, LOC106331043, LOC106331050, LOC106331059, LOC106331061, LOC106331078, LOC106331091, LOC106331105, LOC106331110, LOC106331131, LOC106331132, LOC106331133, LOC106331153, LOC106331189, LOC106331217, LOC106331232, LOC106331252, LOC106331257, LOC106331258, LOC106331349, LOC106331394, LOC106331405, LOC106331407, LOC106331418,
LOC106331459, LOC106331504, LOC106331540, LOC106331556, LOC106331636, LOC106331647, LOC106331656, LOC106331685, LOC106331742, LOC106331780, LOC106331895, LOC106331960, LOC106331964, LOC106331995, LOC106332056, LOC106332092, LOC106332121, LOC106332249, LOC106332282, LOC106332289, LOC106332367, LOC106332418, LOC106332420, LOC106332440, LOC106332469,
LOC106332549, LOC106332589, LOC106332662, LOC106332676, LOC106332696, LOC106332710, LOC106332821, LOC106332847, LOC106332875, LOC106332891, LOC106332966, LOC106332979, LOC106332991, LOC106333009, LOC106333079, LOC106333119, LOC106333133, LOC106333145, LOC106333165, LOC106333230, LOC106333252, LOC106333293, LOC106333304, LOC106333343, LOC106333351,
LOC106333362, LOC106333366, LOC106333428, LOC106333444, LOC106333445, LOC106333500, LOC106333546, LOC106333553, LOC106333557, LOC106333577, LOC106333583, LOC106333620, LOC106333632, LOC106333655, LOC106333693, LOC106333710, LOC106333747, LOC106333753, LOC106333756, LOC106333758, LOC106333827, LOC106333830, LOC106333872, LOC106333919, LOC106333928,
LOC106333972, LOC106333974, LOC106333986, LOC106334051, LOC106334053, LOC106334057, LOC106334067, LOC106334131, LOC106334135, LOC106334173, LOC106334180, LOC106334215, LOC106334264, LOC106334306, LOC106334330, LOC106334347, LOC106334349, LOC106334364, LOC106334410, LOC106334421, LOC106334462, LOC106334506, LOC106334553, LOC106334567, LOC106334588,
LOC106334615, LOC106334651, LOC106334655, LOC106334693, LOC106334718, LOC106334766, LOC106334782, LOC106334789, LOC106334831, LOC106334834, LOC106334840, LOC106334850, LOC106334852, LOC106334867, LOC106334877, LOC106334878, LOC106334882, LOC106334888, LOC106334898, LOC106334926, LOC106334934, LOC106334960, LOC106334964, LOC106334994, LOC106335034,
LOC106335046, LOC106335143, LOC106335157, LOC106335167, LOC106335279, LOC106335297, LOC106335308, LOC106335353, LOC106335419, LOC106335455, LOC106335461, LOC106335518, LOC106335616, LOC106335692, LOC106335734, LOC106335752, LOC106335780, LOC106335782, LOC106335801, LOC106335818, LOC106335819, LOC106335825, LOC106335835, LOC106335840, LOC106335847,
LOC106335869, LOC106335977, LOC106336131, LOC106336153, LOC106336175, LOC106336213, LOC106336289, LOC106336323, LOC106336354, LOC106336458, LOC106336473, LOC106336495, LOC106336533, LOC106336563, LOC106336564, LOC106336733, LOC106336759, LOC106336794, LOC106336833, LOC106336899, LOC106336923, LOC106336935, LOC106336938, LOC106337008, LOC106337097,
LOC106337103, LOC106337109, LOC106337147, LOC106337172, LOC106337189, LOC106337213, LOC106337273, LOC106337400, LOC106337410, LOC106337413, LOC106337419, LOC106337445, LOC106337448, LOC106337490, LOC106337512, LOC106337547, LOC106337571, LOC106337637, LOC106337660, LOC106337708, LOC106337710, LOC106337727, LOC106337735, LOC106337744, LOC106337746,
LOC106337791, LOC106337794, LOC106337840, LOC106337852, LOC106337868, LOC106337879, LOC106337882, LOC106337909, LOC106337910, LOC106337916, LOC106338025, LOC106338027, LOC106338047, LOC106338056, LOC106338086, LOC106338146, LOC106338258, LOC106338262, LOC106338287, LOC106338325, LOC106338338, LOC106338344, LOC106338388, LOC106338425, LOC106338465,
LOC106338482, LOC106338485, LOC106338486, LOC106338487, LOC106338531, LOC106338532, LOC106338535, LOC106338538, LOC106338560, LOC106338562, LOC106338571, LOC106338579, LOC106338581, LOC106338593, LOC106338594, LOC106338605, LOC106338619, LOC106338636, LOC106338643, LOC106338663, LOC106338676, LOC106338677, LOC106338698, LOC106338744, LOC106338780,
LOC106338795, LOC106338804, LOC106338848, LOC106338881, LOC106338901, LOC106338940, LOC106338945, LOC106338946, LOC106338947, LOC106338955, LOC106338960, LOC106338962, LOC106338963, LOC106338992, LOC106339020, LOC106339032, LOC106339058, LOC106339084, LOC106339095, LOC106339142, LOC106339165, LOC106339172, LOC106339184, LOC106339190, LOC106339196,
LOC106339253, LOC106339308, LOC106339394, LOC106339435, LOC106339454, LOC106339459, LOC106339460, LOC106339518, LOC106339521, LOC106339578, LOC106339596, LOC106339618, LOC106339659, LOC106339870, LOC106339917, LOC106339940, LOC106339967, LOC106340073, LOC106340081, LOC106340092, LOC106340175, LOC106340189, LOC106340239, LOC106340244, LOC106340261,
LOC106340264, LOC106340292, LOC106340307, LOC106340321, LOC106340350, LOC106340365, LOC106340390, LOC106340410, LOC106340455, LOC106340494, LOC106340524, LOC106340540, LOC106340570, LOC106340581, LOC106340595, LOC106340606, LOC106340613, LOC106340647, LOC106340662, LOC106340699, LOC106340791, LOC106340812, LOC106340847, LOC106340870, LOC106340874,
LOC106340883, LOC106340891, LOC106340892, LOC106340910, LOC106340926, LOC106340928, LOC106340974, LOC106340977, LOC106341000, LOC106341007, LOC106341020, LOC106341036, LOC106341053, LOC106341123, LOC106341127, LOC106341131, LOC106341148, LOC106341168, LOC106341173, LOC106341176, LOC106341186, LOC106341235, LOC106341243, LOC106341287, LOC106341322,
LOC106341405, LOC106341409, LOC106341440, LOC106341442, LOC106341471, LOC106341515, LOC106341520, LOC106341530, LOC106341541, LOC106341567, LOC106341581, LOC106341587, LOC106341590, LOC106341703, LOC106341726, LOC106341729, LOC106341821, LOC106341910, LOC106341923, LOC106341962, LOC106342045, LOC106342098, LOC106342128, LOC106342144, LOC106342163,
LOC106342207, LOC106342208, LOC106342223, LOC106342287, LOC106342383, LOC106342402, LOC106342422, LOC106342482, LOC106342520, LOC106342561, LOC106342567, LOC106342573, LOC106342580, LOC106342610, LOC106342650, LOC106342655, LOC106342700, LOC106342710, LOC106342821, LOC106342860, LOC106342924, LOC106342938, LOC106342988, LOC106343006, LOC106343021,
LOC106343094, LOC106343120, LOC106343191, LOC106343209, LOC106343283, LOC106343308, LOC106343319, LOC106343322, LOC106343349, LOC106343387, LOC106343416, LOC106343479, LOC106343487, LOC106343526, LOC106343527, LOC106343559, LOC106343590, LOC106343605, LOC106343618, LOC106343643, LOC106343682, LOC106343803, LOC106343817, LOC106343844, LOC106343854,
LOC106343889, LOC106343949, LOC106343971, LOC106343987, LOC106344009, LOC106344024, LOC106344025, LOC106344041, LOC106344046, LOC106344062, LOC106344099, LOC106344250, LOC106344308, LOC106344321, LOC106344419, LOC106344428, LOC106344431, LOC106344450, LOC106344457, LOC106344462, LOC106344491, LOC106344547, LOC106344552, LOC106344560, LOC106344594,
LOC106344607, LOC106344620, LOC106344680, LOC106344702, LOC106344738, LOC106344753, LOC106344771, LOC106344777, LOC106344824, LOC106344846, LOC106344911, LOC106345000, LOC106345001, LOC106345003, LOC106345014, LOC106345037, LOC106345040, LOC106345107, LOC106345134, nad1, orf100b, orf123, orf132, TRNAA-CGC, TRNAC-GCA,
TRNAD-GUC, TRNAF-GAA, TRNAK-CUU, TRNAK-UUU, TRNAM-CAU, TRNAP-UGG, TRNAR-ACG, TRNAR-UCG, TRNAR-UCU, TRNAS-GCU, TRNAT-CGU, TRNAT-UGU, TRNAV-AAC, TRNAV-CAC, TRNAW-CCA

Regulon: LOC106301179 targets
